Organism: Trochodendron aralioides
Source: MapMan bin assignment (PLAZA 5.0)

Genes assigned to this bin (1):
- TAR374G1119

MapMan bin: Protein translocation > chloroplast > outer envelope TOC translocation system > preprotein receptor (Toc64-III)
Identifier: 23.1.2.4
Parent bin: Protein translocation > chloroplast > outer envelope TOC translocation system
